Peptidoglycan recycling in Hassallia byssoidea VB512170

Class: Cell wall biogenesis. Proteins placed by automatic annotation (unreviewed entries).

Member: anhydro-N-acetylmuramic acid kinase (EC 2.7.1.170). Genes: anmK (PI95_007295, A0A846H6V2)
  1,6-anhydro-N-acetyl-beta-muramate + ATP + H2O = N-acetyl-D-muramate 6-phosphate + ADP + H(+) [RHEA:24952]
